Pathway: Butanoate metabolism - Flavobacterium sediminis
KEGG pathway fse00650
Organism: Flavobacterium sediminis (Prokaryotes > Bacteria > Bacteroidota > Flavobacterium)
Derived from the reference map by orthology, which does not show that the pathway is active here.
Only part of this genome's gene assignments is listed here.
Class: Metabolism > Carbohydrate metabolism

## Ketone body biosynthesis, acetyl-CoA => acetoacetate/3-hydroxybutyrate/acetone (module M00088, partly present)
1) Acetyl-CoA <=> Acetoacetyl-CoA. 2 Acetyl-CoA <=> CoA + Acetoacetyl-CoA (R00238, EC 2.3.1.9). Catalysed by acetyl-CoA C-acetyltransferase: DI487_14305.
2) Acetoacetyl-CoA + Acetyl-CoA => (S)-3-Hydroxy-3-methylglutaryl-CoA. (S)-3-Hydroxy-3-methylglutaryl-CoA + CoA <=> Acetyl-CoA + H2O + Acetoacetyl-CoA (R01978, EC 2.3.3.10). Catalysed by hydroxymethylglutaryl-CoA synthase: DI487_00525.
3) (S)-3-Hydroxy-3-methylglutaryl-CoA => Acetoacetate + Acetyl-CoA. (S)-3-Hydroxy-3-methylglutaryl-CoA <=> Acetyl-CoA + Acetoacetate (R01360, EC 4.1.3.4). Catalysed by hydroxymethylglutaryl-CoA lyase: DI487_13590.
4) Acetoacetate <=> (R)-3-Hydroxybutanoate. Reaction R01361.
5) From the product of step 3: Acetoacetate => Acetone. Reaction R01366.

## Further reactions
  Acetoacetate <=> Acetoacetyl-CoA. Succinyl-CoA + Acetoacetate <=> Succinate + Acetoacetyl-CoA (R00410, EC 2.8.3.5). Catalysed by 3-oxoacid CoA-transferase: DI487_06935; 3-oxoacid CoA-transferase subunit A: DI487_07370.
  Succinate <=> Fumarate. Quinone + Succinate <=> Hydroquinone + Fumarate (R02164, EC 1.3.5.1). Catalysed by succinate dehydrogenase flavoprotein subunit: DI487_06040; succinate dehydrogenase iron-sulfur subunit: DI487_06035.
  Pyruvate => (S)-2-Acetolactate. (S)-2-Acetolactate + CO2 <=> 2 Pyruvate (R00226, EC 2.2.1.6). Catalysed by acetolactate synthase I/II/III large subunit: ilvB (DI487_10555); acetolactate synthase I/III small subunit: ilvN (DI487_10550).
  Crotonoyl-CoA => Butanoyl-CoA. Butanoyl-CoA + NAD+ <=> Crotonoyl-CoA + NADH + H+ (R01171, EC 1.3.1.44). Catalysed by enoyl-[acyl-carrier protein] reductase / trans-2-enoyl-CoA reductase (NAD+): DI487_12165.
  Crotonoyl-CoA <=> (S)-3-Hydroxybutanoyl-CoA. (S)-3-Hydroxybutanoyl-CoA <=> Crotonoyl-CoA + H2O (R03026, EC 4.2.1.150). Catalysed by short-chain-enoyl-CoA hydratase: DI487_07450.
  (S)-3-Hydroxybutanoyl-CoA <=> Acetoacetyl-CoA. (S)-3-Hydroxybutanoyl-CoA + NAD+ <=> Acetoacetyl-CoA + NADH + H+ (R01975, EC 1.1.1.35). Catalysed by 3-hydroxyacyl-CoA dehydrogenase: DI487_00245.
  (S)-3-Hydroxybutanoyl-CoA <=> Acetoacetyl-CoA. (S)-3-Hydroxybutanoyl-CoA + NADP+ <=> Acetoacetyl-CoA + NADPH + H+ (R01976, EC 1.1.1.157). Catalysed by 3-hydroxybutyryl-CoA dehydrogenase: DI487_12365, DI487_12445.
  Succinyl-CoA <=> Succinate. Succinyl-CoA + Acetate <=> Acetyl-CoA + Succinate (R10343, EC 2.8.3.18). Catalysed by succinyl-CoA:acetate CoA-transferase: DI487_14635.
